A KEGG organism pathway
Organism: Geobacillus kaustophilus (Prokaryotes > Bacteria > Bacilli > Geobacillus)
The steps and any description are KEGG's general ones. This genome's genes are matched to them by orthology.

[Reaction sequence 1 (genes listed for only part of it)]
1. Triacylglycerol => 1,2-Diacyl-sn-glycerol. Triacylglycerol + H2O <=> 1,2-Diacyl-sn-glycerol + Fatty acid (R02250, EC 3.1.1.3). Catalysed by triacylglycerol lipase: GK1986.
2. 1,2-Diacyl-sn-glycerol => 1-Acylglycerol. 1,2-Diacyl-sn-glycerol + H2O <=> 1-Acylglycerol + Fatty acid (R02687, EC 3.1.1.3). Catalysed by triacylglycerol lipase: GK1986.
3. 1-Acylglycerol => Glycerol. Reaction R01351. No gene is listed for this step.

[Further reactions]
- 1-Acyl-sn-glycerol 3-phosphate => Phosphatidate. Phosphatidate + CoA <=> 1-Acyl-sn-glycerol 3-phosphate + Acyl-CoA (R02241, EC 2.3.1.51). Catalysed by 1-acyl-sn-glycerol-3-phosphate acyltransferase: GK2226.
- Glycerol => sn-Glycerol 3-phosphate. ATP + Glycerol <=> ADP + sn-Glycerol 3-phosphate (R00847, EC 2.7.1.30). Catalysed by glycerol kinase: GK1360.
- Acyl phosphate + sn-Glycerol 3-phosphate => 1-Acyl-sn-glycerol 3-phosphate. Acyl phosphate + sn-Glycerol 3-phosphate <=> 1-Acyl-sn-glycerol 3-phosphate + Orthophosphate (R12241, EC 2.3.1.275). Catalysed by acyl phosphate:glycerol-3-phosphate acyltransferase: GK1766.
- 1,2-Diacyl-sn-glycerol => Phosphatidate. ATP + 1,2-Diacyl-sn-glycerol <=> ADP + Phosphatidate (R02240, EC 2.7.1.107). Catalysed by diacylglycerol kinase (ATP): GK0341.
- 1,2-Diacyl-sn-glycerol => 3-D-Glucosyl-1,2-diacylglycerol. UDP-glucose + 1,2-Diacyl-sn-glycerol <=> UDP + 3-D-Glucosyl-1,2-diacylglycerol (R02689, EC 2.4.1.315). Catalysed by processive 1,2-diacylglycerol beta-glucosyltransferase: GK0222.
- 3-D-Glucosyl-1,2-diacylglycerol => Diglucosyldiacylglycerol. 3-D-Glucosyl-1,2-diacylglycerol + UDP-glucose <=> Diglucosyldiacylglycerol + UDP (R04377, EC 2.4.1.315). Catalysed by processive 1,2-diacylglycerol beta-glucosyltransferase: GK0222.
- Diglucosyldiacylglycerol => Glycerophosphoglycoglycerolipid. Phosphatidylglycerol + Diglucosyldiacylglycerol <=> 1,2-Diacyl-sn-glycerol + Glycerophosphoglycoglycerolipid (R05081, EC 2.7.8.20). Catalysed by lipoteichoic acid synthase: GK0211.
- Digalactosyl-diacylglycerol => 1,2-Diacyl-3-beta-D-galactosyl-sn-glycerol. Digalactosyl-diacylglycerol + H2O <=> 1,2-Diacyl-3-beta-D-galactosyl-sn-glycerol + D-Galactose (R04470, EC 3.2.1.22). Catalysed by alpha-galactosidase: GK2152.
- alpha-Kojibiosyldiacylglycerol => Glycerophosphoglycoglycerolipid. Phosphatidylglycerol + alpha-Kojibiosyldiacylglycerol <=> 1,2-Diacyl-sn-glycerol + Glycerophosphoglycoglycerolipid (R10849, EC 2.7.8.20). Catalysed by lipoteichoic acid synthase: GK0211.
- D-Glyceraldehyde <=> D-Glycerate. D-Glyceraldehyde + NAD+ + H2O <=> D-Glycerate + NADH + H+ (R01752, EC 1.2.1.3). Catalysed by aldehyde dehydrogenase (NAD+): GK0199, GK2037.
- D-Glycerate => 2-Phospho-D-glycerate. D-Glycerate + ATP <=> 2-Phospho-D-glycerate + ADP (R08572, EC 2.7.1.165). Catalysed by glycerate 2-kinase: GK3465.
- Acyl-[acyl-carrier protein] => Acyl phosphate. Acyl-[acyl-carrier protein] + Orthophosphate <=> Acyl phosphate + Acyl-carrier protein (R12240, EC 2.3.1.274). Catalysed by phosphate acyltransferase: GK1188.

The pathway described above: Glycerolipid metabolism - Geobacillus kaustophilus
KEGG pathway gka00561
Class: Metabolism > Lipid metabolism
